Organism: Mycobacterium dioxanotrophicus. Proteins placed by automatic annotation (unreviewed entries).

Member: molybdopterin molybdotransferase (EC 2.10.1.1). Genes: BTO20_04670 (A0A1Y0BYL3), BTO20_07415 (A0A1Y0BZY4)
  adenylyl-molybdopterin + molybdate = Mo-molybdopterin + AMP + H(+) [RHEA:35047]
Member: GTP 3',8-cyclase (EC 4.1.99.22). Genes: moaA (BTO20_29865, A0A1Y0CAS1), moaA (BTO20_32340, A0A1Y0CBY1)
  GTP + AH2 + S-adenosyl-L-methionine = (8S)-3',8-cyclo-7,8-dihydroguanosine 5'-triphosphate + 5'-deoxyadenosine + L-methionine + A + H(+) [RHEA:49576]
Member: cyclic pyranopterin monophosphate synthase (EC 4.6.1.17). Genes: moaC (BTO20_29890, A0A1Y0CAV4)
  (8S)-3',8-cyclo-7,8-dihydroguanosine 5'-triphosphate = cyclic pyranopterin phosphate + diphosphate [RHEA:49580]

Pathway: molybdopterin biosynthesis (cofactor biosynthesis) in Mycobacterium dioxanotrophicus.
